L-arabinose degradation via L-ribulose in Gemmatirosa kalamazoonensis

Class: Carbohydrate degradation. Proteins placed by automatic annotation (unreviewed entries).

Sub-pathway: D-xylulose 5-phosphate from L-arabinose (bacterial route)
Step 1 of 3: L-arabinose isomerase (EC 5.3.1.4). Genes: araA (J421_5117, W0RQ98)
  beta-L-arabinopyranose = L-ribulose [RHEA:14821]
